A KEGG organism pathway
Organism: Persicimonas caeni (Prokaryotes > Bacteria > Deltaproteobacteria > Persicimonas)
Derived from the reference map by orthology, which does not show that the pathway is active here.

Reactions:
  1,3,4,6-Tetrachloro-1,4-cyclohexadiene => 2,4,5-Trichloro-2,5-cyclohexadiene-1-ol. 1,3,4,6-Tetrachloro-1,4-cyclohexadiene + H2O <=> 2,4,5-Trichloro-2,5-cyclohexadiene-1-ol + Hydrochloric acid (R05369, EC 3.8.1.5). Catalysed by haloalkane dehalogenase: FRD00_16330, FRD00_17830, FRD00_24620.
  2,4,5-Trichloro-2,5-cyclohexadiene-1-ol => 2,5-Dichloro-2,5-cyclohexadiene-1,4-diol. 2,4,5-Trichloro-2,5-cyclohexadiene-1-ol + H2O <=> 2,5-Dichloro-2,5-cyclohexadiene-1,4-diol + Hydrochloric acid (R05370, EC 3.8.1.5). Catalysed by haloalkane dehalogenase: FRD00_16330, FRD00_17830, FRD00_24620.
  2,5-Dichloro-carboxymethylenebut-2-en-4-olide => 2,5-Dichloro-4-oxohex-2-enedioate. 2,5-Dichloro-carboxymethylenebut-2-en-4-olide + H2O <=> 2,5-Dichloro-4-oxohex-2-enedioate (R06835, EC 3.1.1.45). Catalysed by carboxymethylenebutenolidase: FRD00_24240.
  cis-2-Chloro-4-carboxymethylenebut-2-en-1,4-olide => 2-Chloromaleylacetate. cis-2-Chloro-4-carboxymethylenebut-2-en-1,4-olide + H2O <=> 2-Chloromaleylacetate (R05511, EC 3.1.1.45). Catalysed by carboxymethylenebutenolidase: FRD00_24240.
  trans-4-Carboxymethylenebut-2-en-4-olide => 2-Maleylacetate. trans-4-Carboxymethylenebut-2-en-4-olide + H2O <=> 2-Maleylacetate (R06838, EC 3.1.1.45). Catalysed by carboxymethylenebutenolidase: FRD00_24240.
  4-Chlorocatechol => 3-Chloro-cis,cis-muconate. 4-Chlorocatechol + Oxygen <=> 3-Chloro-cis,cis-muconate (R04258, EC 1.13.11.1). Catalysed by catechol 1,2-dioxygenase: FRD00_26505.
  cis-4-Carboxymethylenebut-2-en-4-olide => 2-Maleylacetate. cis-4-Carboxymethylenebut-2-en-4-olide + H2O <=> 2-Maleylacetate (R03893, EC 3.1.1.45). Catalysed by carboxymethylenebutenolidase: FRD00_24240.
  Protoanemonin => cis-Acetylacrylate. Protoanemonin + H2O <=> cis-Acetylacrylate (R05510, EC 3.1.1.45). Catalysed by carboxymethylenebutenolidase: FRD00_24240.
  beta-1,2,3,4,5,6-Hexachlorocyclohexane => beta-2,3,4,5,6-Pentachlorocyclohexanol. beta-1,2,3,4,5,6-Hexachlorocyclohexane + H2O <=> beta-2,3,4,5,6-Pentachlorocyclohexanol + Hydrochloric acid (R07669, EC 3.8.1.5). Catalysed by haloalkane dehalogenase: FRD00_16330, FRD00_17830, FRD00_24620.
  beta-2,3,4,5,6-Pentachlorocyclohexanol => beta-2,3,5,6-Tetrachloro-1,4-cyclohexanediol. beta-2,3,4,5,6-Pentachlorocyclohexanol + H2O <=> beta-2,3,5,6-Tetrachloro-1,4-cyclohexanediol + Hydrochloric acid (R07670, EC 3.8.1.5). Catalysed by haloalkane dehalogenase: FRD00_16330, FRD00_17830, FRD00_24620.
  Tetrachlorocatechol => Tetrachloro-cis,cis-muconate. Tetrachlorocatechol + Oxygen <=> Tetrachloro-cis,cis-muconate (R09134, EC 1.13.11.1). Catalysed by catechol 1,2-dioxygenase: FRD00_26505.
  2,3,5-Trichlorodienelactone => 2,3,5-Trichloromaleylacetate. 2,3,5-Trichlorodienelactone + H2O <=> 2,3,5-Trichloromaleylacetate (R09136, EC 3.1.1.45). Catalysed by carboxymethylenebutenolidase: FRD00_24240.

This pathway is Chlorocyclohexane and chlorobenzene degradation - Persicimonas caeni.
KEGG pathway pcay00361
Class: Metabolism > Xenobiotics biodegradation and metabolism
